A KEGG organism pathway
Organism: Desulfosarcina widdelii (Prokaryotes > Bacteria > Thermodesulfobacteriota > Desulfosarcina)
Genes are placed on KEGG's reference pathway by orthology. The organism may not use every step.

Reactions
* sn-Glycerol 3-phosphate => 1-Acyl-sn-glycerol 3-phosphate. sn-Glycerol 3-phosphate + Acyl-CoA <=> 1-Acyl-sn-glycerol 3-phosphate + CoA (R00851, EC 2.3.1.15). Catalysed by glycerol-3-phosphate O-acyltransferase: DSCW_12520, DSCW_13450.
* 1-Acyl-sn-glycerol 3-phosphate => Phosphatidate. Phosphatidate + CoA <=> 1-Acyl-sn-glycerol 3-phosphate + Acyl-CoA (R02241, EC 2.3.1.51). Catalysed by 1-acyl-sn-glycerol-3-phosphate acyltransferase: DSCW_35460, DSCW_38040, DSCW_40830, DSCW_61220.
* Glycerol => sn-Glycerol 3-phosphate. ATP + Glycerol <=> ADP + sn-Glycerol 3-phosphate (R00847, EC 2.7.1.30). Catalysed by glycerol kinase: glpK (DSCW_41260).
* Acyl phosphate + sn-Glycerol 3-phosphate => 1-Acyl-sn-glycerol 3-phosphate. Acyl phosphate + sn-Glycerol 3-phosphate <=> 1-Acyl-sn-glycerol 3-phosphate + Orthophosphate (R12241, EC 2.3.1.275). Catalysed by acyl phosphate:glycerol-3-phosphate acyltransferase: plsY (DSCW_27870).
* 1,2-Diacyl-sn-glycerol => Phosphatidate. ATP + 1,2-Diacyl-sn-glycerol <=> ADP + Phosphatidate (R02240, EC 2.7.1.107). Catalysed by diacylglycerol kinase (ATP): DSCW_40820.
* D-Glycerate => 2-Phospho-D-glycerate. D-Glycerate + ATP <=> 2-Phospho-D-glycerate + ADP (R08572, EC 2.7.1.165). Catalysed by glycerate 2-kinase: garK (DSCW_29220).

Compounds on the reference map, across all species
UDP-glucose; Acyl-CoA; sn-Glycerol 3-phosphate; D-Glucose 1-phosphate; Glycerone phosphate; Glycerol; Fatty acid; Acyl-[acyl-carrier protein]; Glycerone; 3-Phospho-D-glycerate; D-Glycerate; Phosphatidate; Triacylglycerol; D-Glyceraldehyde; 2-Phospho-D-glycerate; 1,2-Diacyl-sn-glycerol; 1-Acyl-sn-glycerol 3-phosphate; 3-Hydroxypropanal; 1-Acylglycerol; Acyl phosphate; Propane-1,3-diol; 1,2-Diacyl-3-beta-D-galactosyl-sn-glycerol; 3-D-Glucosyl-1,2-diacylglycerol; 2-Acyl-3-O-(beta-D-galactosyl)-sn-glycerol; 1,2-Diacyl-3-[3-(alpha-D-N-acetylneuraminyl)-beta-D-galactosyl]-sn-glycerol; 3-beta-D-Galactosyl-sn-glycerol; Digalactosyl-diacylglycerol; Acyl1-monogalactosyl-diacylglycerol; Diglucosyldiacylglycerol; Glycerophosphoglycoglycerolipid; Lipoteichoic acid; 1,2-Diacyl-3-alpha-D-glucosyl-sn-glycerol; alpha-Kojibiosyldiacylglycerol; UDP-6-sulfoquinovose; Sulfoquinovosyldiacylglycerol; Glycerophosphoglycoglycerolipid; Lipoteichoic acid; 1,2-Diacyl-3-O-[beta-D-galactosyl-(1->6)-beta-D-galactosyl]-sn-glycerol

The pathway described above: Glycerolipid metabolism - Desulfosarcina widdelii
KEGG pathway dwd00561
Class: Metabolism > Lipid metabolism

Related pathways
* Glycolysis / Gluconeogenesis; Fatty acid degradation; Glycerophospholipid metabolism
